Biosynthesis of various siderophores - Bacillus vallismortis
KEGG pathway bvm00975
Organism: Bacillus vallismortis (Prokaryotes > Bacteria > Bacilli > Bacillus)
Derived from the reference map by orthology, which does not show that the pathway is active here.
Class: Metabolism > Biosynthesis of other secondary metabolites

Reactions
- Cadaverine + FADH2 + Oxygen <=> N-Hydroxycadaverine + FAD + H2O (R13598, EC 1.14.13.-). Catalysed by putrescine/cadaverine/1,3-diaminopropane N-hydroxylase: B9C48_05020.
